Pathway: Styrene degradation - Gimesia maris
KEGG pathway gmr00643
Organism: Gimesia maris (Prokaryotes > Bacteria > Planctomycetota > Gimesia)
The steps and any description are KEGG's general ones. This genome's genes are matched to them by orthology.
Class: Metabolism > Xenobiotics biodegradation and metabolism

[Reactions]
* Acrylamide => Acrylic acid. Acrylic acid + Ammonia <=> Acrylamide + H2O (R05551, EC 3.5.1.4). Catalysed by amidase: gatA_3 (GmarT_30990).
* 2-Phenylacetamide => Phenylacetic acid. 2-Phenylacetamide + H2O <=> Phenylacetic acid + Ammonia (R02540, EC 3.5.1.4). Catalysed by amidase: gatA_3.
* Phenylacetonitrile => Phenylacetic acid. Phenylacetonitrile + 2 H2O <=> Phenylacetic acid + Ammonia (R07855, EC 3.5.5.1). Catalysed by nitrilase: GmarT_49740.

[Other genes on the map]
* fmdA (GmarT_33080): Formamidase
